Organism: Urinicoccus massiliensis. Proteins placed by automatic annotation (unreviewed entries).

Sub-pathway: cob(II)yrinate a,c-diamide from sirohydrochlorin (anaerobic route)
Step 6 of 10: cobalt-precorrin-5B (C(1))-methyltransferase (EC 2.1.1.195). Genes: cbiD (NCTC13150_00797, A0A8H2M481)
  Co-precorrin-5B + S-adenosyl-L-methionine = Co-precorrin-6A + S-adenosyl-L-homocysteine [RHEA:26285]
Step 10 of 10: cobyrinate a,c-diamide synthase (glutamine-hydrolyzing) (EC 6.3.5.11). Genes: cobB_1 (NCTC13150_00355, A0A8H2M4N5)
  cob(II)yrinate + 2 L-glutamine + 2 ATP + 2 H2O = cob(II)yrinate a,c diamide + 2 L-glutamate + 2 ADP + 2 phosphate + 2 H(+) [RHEA:26289]

Sub-pathway: adenosylcobalamin from cob(II)yrinate a,c-diamide
Step 2 of 7: corrinoid adenosyltransferase (EC 2.5.1.17). Genes: yvqK_1 (NCTC13150_01249, A0A8H2M537)
  2 cob(II)alamin + reduced [electron-transfer flavoprotein] + 2 ATP = 2 adenosylcob(III)alamin + 2 triphosphate + oxidized [electron-transfer flavoprotein] + 3 H(+) [RHEA:28671]
  2 cob(II)yrinate a,c diamide + reduced [electron-transfer flavoprotein] + 2 ATP = 2 adenosylcob(III)yrinate a,c-diamide + 2 triphosphate + oxidized [electron-transfer flavoprotein] + 3 H(+) [RHEA:11528]
Step 5 of 7: adenosylcobinamide-phosphate guanylyltransferase (EC 2.7.7.62); adenosylcobinamide kinase (EC 2.7.1.156). Genes: cobU (NCTC13150_00805, A0A8H2QSW0)
  adenosylcob(III)inamide phosphate + GTP + H(+) = adenosylcob(III)inamide-GDP + diphosphate [RHEA:22712]
  adenosylcob(III)inamide + GTP = adenosylcob(III)inamide phosphate + GDP + H(+) [RHEA:15765]
  adenosylcob(III)inamide + ATP = adenosylcob(III)inamide phosphate + ADP + H(+) [RHEA:15769]
Step 7 of 7: adenosylcobinamide-GDP ribazoletransferase (EC 2.7.8.26). Genes: cobS (NCTC13150_00806, A0A8H2QRX1)
  alpha-ribazole + adenosylcob(III)inamide-GDP = adenosylcob(III)alamin + GMP + H(+) [RHEA:16049]
  alpha-ribazole 5'-phosphate + adenosylcob(III)inamide-GDP = adenosylcob(III)alamin 5'-phosphate + GMP + H(+) [RHEA:23560]

Not placed at a step:
Other members. Genes: cbiN (NCTC13150_00029, A0A8H2M2R4), cobQ (NCTC13150_00356, A0A8H2M3F0), cbiM (NCTC13150_00028, A0A8H2M429), cbiT (NCTC13150_00799, A0A8H2M4G1), cbiC (NCTC13150_00796, A0A8H2M525), cobK (NCTC13150_00803, A0A8H2M5G6), cbiE (NCTC13150_00798, A0A8H2M6P6), cbiH (NCTC13150_00802, A0A8H2M6Y3), cbiF (NCTC13150_00800, A0A8H2MEN6)

Pathway: adenosylcobalamin biosynthesis (cofactor biosynthesis) in Urinicoccus massiliensis.
